MapMan bin: Photosynthesis > calvin cycle > glyceraldehyde 3-phosphate dehydrogenase
Species: Tarenaya hassleriana
Database: MapMan bin assignment (PLAZA 5.0)
Identifier: 1.2.3
Parent bin: Photosynthesis > calvin cycle

Genes assigned to this bin (2):
- THA.LOC104805297
- THA.LOC104813182
